Pentose phosphate pathway in unclassified Marvinbryantia (metagenomic species pangenome msp_0181)
Subsystem of Gut microbiome atlas model msp_0181, a genome-scale metabolic model of unclassified Marvinbryantia (metagenomic species pangenome msp_0181). It holds 18 reactions.
The model file names no subsystems; reactions are grouped by the subsystem or pathway that their identifiers have in BiGG, VMH, KEGG or MetaCyc, so a group may be only a fragment of its pathway.

1. ATP:D-ribose 5-phosphotransferase, EC 2.7.1.15
   ATP + D-Ribose => ADP + ribose-5-phosphate  (cytosol)

2. ATP:D-ribose-5-phosphate pyrophosphotransferase, EC 2.7.6.1
   ATP + ribose-5-phosphate => AMP + PRPP  (cytosol)

3. D-Ribose-5-phosphate ketol-isomerase, EC 5.3.1.6
   ribose-5-phosphate <=> D-Ribulose5-phosphate  (cytosol)

4. D-Ribulose-5-phosphate 3-epimerase, EC 5.1.3.1
   D-Ribulose5-phosphate <=> D-Xylulose5-phosphate  (cytosol)

5. D-arabino-3-Hexulose 6-phosphate formaldehyde-lyase, EC 4.1.2.-
   Formaldehyde + D-Ribulose5-phosphate => D-arabino-6-Phospho-hex-3-ulose  (cytosol)

6. D-Ribose 1,5-phosphomutase, EC 5.4.2.2, 5.4.2.7
   Ribose 1-phosphate <=> ribose-5-phosphate  (cytosol)

7. beta-D-Glucose:NAD+ 1-oxoreductase, EC 1.1.1.47
   NAD + beta-D-Glucose <=> NADH + H+ + Gluconolactone  (cytosol)

8. beta-D-Glucose:NADP+ 1-oxoreductase, EC 1.1.1.47
   NADP + beta-D-Glucose <=> NADPH + H+ + Gluconolactone  (cytosol)

9. ATP:2-dehydro-3-deoxy-D-gluconate 6-phosphotransferase, EC 2.7.1.45
   ATP + 2-keto-3-deoxygluconate => ADP + 2-Keto-3-deoxy-6-phosphogluconate  (cytosol)

10. 2-dehydro-3-deoxy-D-gluconate-6-phosphate, EC 4.1.2.14
   2-Keto-3-deoxy-6-phosphogluconate <=> Pyruvate + Glyceraldehyde3-phosphate  (cytosol)

11. 2-Deoxy-D-ribose-5-phosphate acetaldehyde-lyase, EC 4.1.2.4
   deoxyribose-5-phosphate <=> Acetaldehyde + Glyceraldehyde3-phosphate  (cytosol)

12. Sedoheptulose-7-phosphate:D-glyceraldehyde-3-phosphate, EC 2.2.1.1
   Glyceraldehyde3-phosphate + Sedoheptulose7-phosphate => ribose-5-phosphate + D-Xylulose5-phosphate  (cytosol)

13. D-gluconate:NADP+ oxidoreductase, EC 1.1.1.215
   NADPH + H+ + 2-Dehydro-D-gluconate => NADP + GLCN  (cytosol)

14. ATP:D-Gluconate 6-phosphotransferase, EC 2.7.1.12
   ATP + GLCN => ADP + 6-Phospho-D-gluconate  (cytosol)

15. 6-Phospho-D-glucono-1,5-lactone lactonohydrolase, EC 3.1.1.31
   H2O + 6-phospho-D-glucono-1-5-lactone => H+ + 6-Phospho-D-gluconate  (cytosol)

16. 2-Deoxy-D-ribose 1-phosphate 1,5-phosphomutase, EC 5.4.2.7
   deoxyribose-1-phosphate <=> deoxyribose-5-phosphate  (cytosol)

17. Deoxyribokinase, EC 2.7.1.15
   ADP + deoxyribose-5-phosphate <=> ATP + Thyminose  (cytosol)

18. glycerate kinase, EC 2.7.1.31
   ATP + Glycerate => ADP + 2-Phospho-D-glycerate  (cytosol)